WDR44
Organism: Homo sapiens
Evidence: text mining, prediction, high-throughput screens or automatic expansion of pathway diagrams; not curated as such by hand
Identifier: Q5JSH3
Protein name: WD repeat-containing protein 44

Text-mined or predicted regulation:
- SGK3 (Serine/threonine-protein kinase Sgk3) acts on WDR44 [REACH; PMID 31665227]
- Transcription factors without a cited paper, each regulates transcription of WDR44: CTCF, FOS, FOXP1, GATA2, STAT1, TAL1 [PAZAR, DoRothEA confidence D]; HMBOX1 [ReMap, DoRothEA confidence D]
- Phosphorylation at Ser344 by SGK3 [REACH; PMID 31665227]